# Glycolysis / Gluconeogenesis - Arthrobacter oryzae
KEGG pathway aod00010
Organism: Arthrobacter oryzae (Prokaryotes > Bacteria > Actinomycetota > Arthrobacter)
Derived from the reference map by orthology, which does not show that the pathway is active here.
Class: Metabolism > Carbohydrate metabolism

## Glycolysis (Embden-Meyerhof pathway), glucose => pyruvate (module M00001, complete in this genome)
Step 1: alpha-D-Glucose => alpha-D-Glucose 6-phosphate. ATP + alpha-D-Glucose <=> ADP + alpha-D-Glucose 6-phosphate (R01786, EC 2.7.1.2). Catalysed by glucokinase: Q8Z05_15525. Alternatively: Polyphosphate + alpha-D-Glucose <=> Polyphosphate + alpha-D-Glucose 6-phosphate (R02189, EC 2.7.1.63). Catalysed by polyphosphate glucokinase: Q8Z05_15720, Q8Z05_16535.
Step 2: alpha-D-Glucose 6-phosphate <=> D-Fructose 6-phosphate (R13199, EC 5.3.1.9). Catalysed by glucose-6-phosphate isomerase: Q8Z05_18435.
Step 3: D-Fructose 6-phosphate => D-Fructose 1,6-bisphosphate. ATP + D-Fructose 6-phosphate <=> ADP + D-Fructose 1,6-bisphosphate (R00756, EC 2.7.1.11). Catalysed by 6-phosphofructokinase 2: Q8Z05_09215; ATP-dependent phosphofructokinase / diphosphate-dependent phosphofructokinase: Q8Z05_01895.
Step 4: D-Fructose 1,6-bisphosphate <=> Glycerone phosphate + D-Glyceraldehyde 3-phosphate (R01068, EC 4.1.2.13). Catalysed by fructose-bisphosphate aldolase, class II: fbaA (Q8Z05_10585).
Step 5: Glycerone phosphate <=> D-Glyceraldehyde 3-phosphate. D-Glyceraldehyde 3-phosphate <=> Glycerone phosphate (R01015, EC 5.3.1.1). Catalysed by triosephosphate isomerase (TIM): Q8Z05_12425, tpiA (Q8Z05_18405).
Step 6: D-Glyceraldehyde 3-phosphate <=> 3-Phospho-D-glyceroyl phosphate. D-Glyceraldehyde 3-phosphate + Orthophosphate + NAD+ <=> 3-Phospho-D-glyceroyl phosphate + NADH + H+ (R01061, EC 1.2.1.12). Catalysed by glyceraldehyde 3-phosphate dehydrogenase (phosphorylating): gap (Q8Z05_18395), Q8Z05_20355.
Step 7: 3-Phospho-D-glyceroyl phosphate <=> 3-Phospho-D-glycerate. ATP + 3-Phospho-D-glycerate <=> ADP + 3-Phospho-D-glyceroyl phosphate (R01512, EC 2.7.2.3). Catalysed by phosphoglycerate kinase: Q8Z05_18400.
Step 8: 3-Phospho-D-glycerate <=> 2-Phospho-D-glycerate. 2-Phospho-D-glycerate <=> 3-Phospho-D-glycerate (R01518, EC 5.4.2.11). Catalysed by 2,3-bisphosphoglycerate-dependent phosphoglycerate mutase: Q8Z05_11535.
Step 9: 2-Phospho-D-glycerate <=> Phosphoenolpyruvate. 2-Phospho-D-glycerate <=> Phosphoenolpyruvate + H2O (R00658, EC 4.2.1.11). Catalysed by enolase 1/2/3: eno (Q8Z05_13580).
Step 10: Phosphoenolpyruvate => Pyruvate. ATP + Pyruvate <=> ADP + Phosphoenolpyruvate (R00200, EC 2.7.1.40). Catalysed by pyruvate kinase: pyk (Q8Z05_16270).

## Gluconeogenesis, oxaloacetate => fructose-6P (module M00003, complete in this genome)
Step 1: Oxaloacetate => Phosphoenolpyruvate. GTP + Oxaloacetate <=> GDP + Phosphoenolpyruvate + CO2 (R00431, EC 4.1.1.32). Catalysed by phosphoenolpyruvate carboxykinase (GTP): Q8Z05_11310. Alternatively: ITP + Oxaloacetate <=> IDP + Phosphoenolpyruvate + CO2 (R00726, EC 4.1.1.32). Catalysed by phosphoenolpyruvate carboxykinase (GTP): Q8Z05_11310.
Step 2: Phosphoenolpyruvate <=> 2-Phospho-D-glycerate. Reaction R00658 (eno), as in step 9 of module M00001.
Step 3: 2-Phospho-D-glycerate <=> 3-Phospho-D-glycerate. Reaction R01518 (Q8Z05_11535), as in step 8 of module M00001.
Step 4: 3-Phospho-D-glycerate <=> 3-Phospho-D-glyceroyl phosphate. Reaction R01512 (Q8Z05_18400), as in step 7 of module M00001.
Step 5: 3-Phospho-D-glyceroyl phosphate <=> D-Glyceraldehyde 3-phosphate. Reaction R01061 (gap, Q8Z05_20355), as in step 6 of module M00001.
Step 6: D-Glyceraldehyde 3-phosphate <=> Glycerone phosphate. Reaction R01015 (Q8Z05_12425, tpiA), as in step 5 of module M00001.
Step 7: Glycerone phosphate + D-Glyceraldehyde 3-phosphate <=> D-Fructose 1,6-bisphosphate. Reaction R01068 (fbaA), as in step 4 of module M00001.
Step 8: D-Fructose 1,6-bisphosphate => D-Fructose 6-phosphate. D-Fructose 1,6-bisphosphate + H2O <=> D-Fructose 6-phosphate + Orthophosphate (R00762, EC 3.1.3.11). Catalysed by fructose-1,6-bisphosphatase II: glpX (Q8Z05_13775).

## Pyruvate oxidation, pyruvate => acetyl-CoA (module M00307, complete in this genome)
Step 1: Pyruvate + Thiamin diphosphate => 2-(alpha-Hydroxyethyl)thiamine diphosphate. Pyruvate + Thiamin diphosphate <=> 2-(alpha-Hydroxyethyl)thiamine diphosphate + CO2 (R00014, EC 1.2.4.1). Catalysed by pyruvate dehydrogenase E1 component subunit alpha: pdhA (Q8Z05_10540); pyruvate dehydrogenase E1 component subunit beta: Q8Z05_10535; pyruvate dehydrogenase E1 component: aceE (Q8Z05_04040), aceE (Q8Z05_20485).
Step 2: 2-(alpha-Hydroxyethyl)thiamine diphosphate + Enzyme N6-(lipoyl)lysine <=> [Dihydrolipoyllysine-residue acetyltransferase] S-acetyldihydrolipoyllysine + Thiamin diphosphate (R03270, EC 1.2.4.1). Catalysed by pyruvate dehydrogenase E1 component subunit alpha: pdhA; pyruvate dehydrogenase E1 component subunit beta: Q8Z05_10535; pyruvate dehydrogenase E1 component: aceE.
Step 3: [Dihydrolipoyllysine-residue acetyltransferase] S-acetyldihydrolipoyllysine <=> Acetyl-CoA + Enzyme N6-(dihydrolipoyl)lysine. Acetyl-CoA + Enzyme N6-(dihydrolipoyl)lysine <=> CoA + [Dihydrolipoyllysine-residue acetyltransferase] S-acetyldihydrolipoyllysine (R02569, EC 2.3.1.12). Catalysed by pyruvate dehydrogenase E2 component (dihydrolipoyllysine-residue acetyltransferase): Q8Z05_10530, sucB (Q8Z05_15835).
  Alternative to steps 1-3: Pyruvate => Acetyl-CoA. Pyruvate + CoA + NAD+ <=> Acetyl-CoA + CO2 + NADH + H+ (R00209, EC 1.2.1.104). Catalysed by pyruvate dehydrogenase E1 component subunit alpha: pdhA; pyruvate dehydrogenase E1 component subunit beta: Q8Z05_10535; pyruvate dehydrogenase E1 component: aceE; dihydrolipoyl dehydrogenase: lpdA (Q8Z05_15840); pyruvate dehydrogenase E2 component (dihydrolipoyllysine-residue acetyltransferase): Q8Z05_10530, sucB.
Step 4: Enzyme N6-(dihydrolipoyl)lysine <=> Enzyme N6-(lipoyl)lysine. Enzyme N6-(dihydrolipoyl)lysine + NAD+ <=> Enzyme N6-(lipoyl)lysine + NADH + H+ (R07618, EC 1.8.1.4). Catalysed by dihydrolipoyl dehydrogenase: lpdA.

## Further reactions
  alpha-D-Glucose <=> beta-D-Glucose (R01602, EC 5.1.3.3). Catalysed by aldose 1-epimerase: Q8Z05_13665, Q8Z05_20315.
  beta-D-Glucose => beta-D-Glucose 6-phosphate. ATP + beta-D-Glucose <=> ADP + beta-D-Glucose 6-phosphate (R01600, EC 2.7.1.2). Catalysed by glucokinase: Q8Z05_15525.
  beta-D-Glucose => beta-D-Glucose 6-phosphate. Polyphosphate + beta-D-Glucose <=> Polyphosphate + beta-D-Glucose 6-phosphate (R02187, EC 2.7.1.63). Catalysed by polyphosphate glucokinase: Q8Z05_15720, Q8Z05_16535.
  alpha-D-Glucose 6-phosphate <=> beta-D-Glucose 6-phosphate (R02739, EC 5.3.1.9). Catalysed by glucose-6-phosphate isomerase: Q8Z05_18435.
  alpha-D-Glucose 6-phosphate <=> beta-D-Fructose 6-phosphate (R02740, EC 5.3.1.9). Catalysed by glucose-6-phosphate isomerase: Q8Z05_18435.
  D-Fructose 6-phosphate <=> D-Fructose 1,6-bisphosphate. Diphosphate + D-Fructose 6-phosphate <=> Orthophosphate + D-Fructose 1,6-bisphosphate (R00764, EC 2.7.1.90). Catalysed by ATP-dependent phosphofructokinase / diphosphate-dependent phosphofructokinase: Q8Z05_01895.
  Pyruvate <=> Phosphoenolpyruvate. ATP + Pyruvate + H2O <=> AMP + Phosphoenolpyruvate + Orthophosphate (R00199, EC 2.7.9.2). Catalysed by pyruvate, water dikinase: ppsA (Q8Z05_05980), ppsA (Q8Z05_09770), Q8Z05_17785, Q8Z05_17790.
  Acetate => Acetyl-CoA. ATP + Acetate + CoA <=> AMP + Diphosphate + Acetyl-CoA (R00235, EC 6.2.1.1). Catalysed by acetyl-CoA synthetase: acs (Q8Z05_03850), Q8Z05_10270, acsA (Q8Z05_10545), acs (Q8Z05_10660).
  Acetaldehyde <=> Acetate. Acetaldehyde + NAD+ + H2O <=> Acetate + NADH + H+ (R00710, EC 1.2.1.3). Catalysed by aldehyde dehydrogenase (NAD+): Q8Z05_04880, Q8Z05_19955, Q8Z05_17815.
  Acetaldehyde <=> Acetate. Acetaldehyde + NADP+ + H2O <=> Acetate + NADPH + H+ (R00711, EC 1.2.1.-). Catalysed by aldehyde dehydrogenase: Q8Z05_02340.
  (S)-Lactate <=> Pyruvate. (S)-Lactate + NAD+ <=> Pyruvate + NADH + H+ (R00703, EC 1.1.1.27). Catalysed by L-lactate dehydrogenase: Q8Z05_07025.
  Ethanol <=> Acetaldehyde. Ethanol + NADP+ <=> Acetaldehyde + NADPH + H+ (R00746, EC 1.1.1.2). Catalysed by alcohol dehydrogenase (NADP+): Q8Z05_09355, Q8Z05_21400.
  Ethanol <=> Acetaldehyde. Ethanol + NAD+ <=> Acetaldehyde + NADH + H+ (R00754, EC 1.1.1.1). Catalysed by alcohol dehydrogenase, propanol-preferring: adhP (Q8Z05_02335), Q8Z05_09790.
  D-Glucose 1-phosphate <=> alpha-D-Glucose 6-phosphate (R00959, EC 5.4.2.2). Catalysed by phosphoglucomutase: pgm (Q8Z05_08715).
  D-Glucose => alpha-D-Glucose 6-phosphate. Protein N(pi)-phospho-L-histidine + D-Glucose <=> Protein histidine + alpha-D-Glucose 6-phosphate (R02738, EC 2.7.1.199). Catalysed by sugar PTS system EIIA component: Q8Z05_04530.
  Salicin => Salicin 6-phosphate. Protein N(pi)-phospho-L-histidine + Salicin <=> Protein histidine + Salicin 6-phosphate (R04394, EC 2.7.1.-). Catalysed by sugar PTS system EIIA component: Q8Z05_04530.
  Salicin 6-phosphate => beta-D-Glucose 6-phosphate. Salicin 6-phosphate + H2O <=> Salicyl alcohol + beta-D-Glucose 6-phosphate (R05134, EC 3.2.1.86). Catalysed by 6-phospho-beta-glucosidase: Q8Z05_01350.
  Arbutin => Arbutin 6-phosphate. Protein N(pi)-phospho-L-histidine + Arbutin <=> Protein histidine + Arbutin 6-phosphate (R05132, EC 2.7.1.-). Catalysed by sugar PTS system EIIA component: Q8Z05_04530.
  Arbutin 6-phosphate => beta-D-Glucose 6-phosphate. Arbutin 6-phosphate + H2O <=> Hydroquinone + beta-D-Glucose 6-phosphate (R05133, EC 3.2.1.86). Catalysed by 6-phospho-beta-glucosidase: Q8Z05_01350.

## Modules complete in this genome
  Glycolysis, core module involving three-carbon compounds (M00002)
  Gluconeogenesis, oxaloacetate => fructose-6P (M00003)
  Glycolysis (Embden-Meyerhof pathway), glucose => pyruvate (M00001)
  Pyruvate oxidation, pyruvate => acetyl-CoA (M00307)
